# Folate transport and metabolism - Comamonas terrigena
KEGG pathway ctez04981
Organism: Comamonas terrigena (Prokaryotes > Bacteria > Betaproteobacteria > Comamonas)
Derived from the reference map by orthology, which does not show that the pathway is active here.
Only part of this genome's gene assignments is listed here.
Class: Organismal Systems > Digestive system

[Genes]
* CT3_30080: dihydrofolate reductase [K00287; EC 1.5.1.3]
* metH2 (CT3_00780): 5-methyltetrahydrofolate--homocysteine methyltransferase [K00548; EC 2.1.1.13]
* metH1 (CT3_00980): 5-methyltetrahydrofolate--homocysteine methyltransferase [K00548; EC 2.1.1.13]
* thyA (CT3_30070): thymidylate synthase [K00560; EC 2.1.1.45]
* glyA1 (CT3_29880): glycine hydroxymethyltransferase [K00600; EC 2.1.2.1]
* CT3_36850: 5-formyltetrahydrofolate cyclo-ligase [K01934; EC 6.3.3.2]
